A KEGG organism pathway
Organism: Streptomyces griseofuscus (Prokaryotes > Bacteria > Actinomycetota > Streptomyces)
Genes are placed on KEGG's reference pathway by orthology. The organism may not use every step.

[Reactions]
* L-Prolyl-[pcp] => Pyrrole-2-carbonyl-[pcp]. L-Prolyl-[pcp] + 2 Electron-transferring flavoprotein <=> Pyrrole-2-carbonyl-[pcp] + 2 Reduced electron-transferring flavoprotein (R06747, EC 1.3.8.14). Catalysed by L-prolyl-PCP dehydrogenase: HEP81_06681.
* Malonyl-CoA => Dodecanoyl-[acyl-carrier protein]. Malonyl-CoA + Acetyl-CoA <=> Dodecanoyl-[acyl-carrier protein] (R11671). Catalysed by 3-oxoacyl-[acyl-carrier protein] reductase: HEP81_00270, HEP81_00541, HEP81_02057, HEP81_04026, HEP81_05938, fabG (HEP81_05957), HEP81_06451, HEP81_07955, HEP81_05753; [acyl-carrier-protein] S-malonyltransferase: HEP81_00648, HEP81_02290, HEP81_05360.

[Compounds on the reference map, across all species]
Malonyl-CoA; L-Proline; Dodecanoic acid; Dodecanoyl-[acyl-carrier protein]; Undecylprodigiosin; L-Prolyl-[pcp]; Pyrrole-2-carbonyl-[pcp]; trans-2-Octenal; (S)-3-Acetyloctanal; Prodigiosin; Pyrrolyl-2-carboxyl-S-[acyl-carrier protein]; 4-Hydroxy-2,2'-bipyrrole-5-methanol; 4-Hydroxy-2,2'-bipyrrole-5-carbaldehyde; 4-Methoxy-2,2'-bipyrrole-5-carbaldehyde; 2-Methyl-3-n-amyl-dihydropyrrole; 2-Methyl-3-n-amyl-pyrrole; 4-Keto-2-undecylpyrroline; 2-Undecylpyrrole

The pathway described above: Prodigiosin biosynthesis - Streptomyces griseofuscus
KEGG pathway sgf00333
Class: Metabolism > Biosynthesis of other secondary metabolites

Prodiginines are red-pigmented natural antibiotics that are produced as secondary metabolites and have received renewed attention because of potential clinical interests. In Serratia sp. or actinomycetes such as Streptomyces coelicolor, the tripyrrole molecules of prodigiosin and undecylprodigiosin are formed by the condensation of 4-methoxy-2,2'-bipyrrole-5-carbaldehyde and either 2-methyl-3-n-amyl-pyrrole or 2-undecylpyrrole. The Serratia pig gene cluster and the Streptomyces red gene cluster responsible for these biosynthesis pathways have been identified.

[Related pathways]
* Arginine and proline metabolism; Pyruvate metabolism
